Organism: Solanum tuberosum
Source: MapMan bin assignment (Mercator4 v7, UniTato)

Genes assigned to this bin (1):
- Soltu.DM.04G031040

MapMan bin: 22 > 7 > 4 > 1 > 1
Identifier: 22.7.4.1.1
Parent bin: Vesicle trafficking > vesicle tethering > RAB-GTPase membrane association > RAB-GTPase geranylgeranyltransferase (RGT) complex
